Glycine biosynthesis in Flavobacterium aquatile LMG 4008 = ATCC 11947

Class: Amino-acid biosynthesis. Proteins placed by automatic annotation (unreviewed entries).

Sub-pathway: glycine from L-serine
Step 1 of 1: glycine hydroxymethyltransferase (EC 2.1.2.1). Genes: glyA (LG45_10460, A0A095ST91)
  (6R)-5,10-methylene-5,6,7,8-tetrahydrofolate + glycine + H2O = (6S)-5,6,7,8-tetrahydrofolate + L-serine [RHEA:15481]
